# Vang0238s00220 targets

Organism: Vigna angularis
Source: PlantRegMap
Method: promoter motif matches that lie in conserved elements or pass the FunTFBS conservation filter

Targets with a functional binding site (FunTFBS) (7):
Vang08g05120, Vang0638s00020, Vang0143s00180, Vang0069ss00360, Vang0217s00120, Vang02g06940, Vang0217s00180

Targets with a motif in a conserved element (41):
Vang0002ss01320, Vang0174s00240, Vang06g18100, Vang04g14820, Vang02g00550, Vang0057ss00120, Vang07g00050, Vang04g17650, Vang0143s00300, Vang04g09790, Vang0888s00010, Vang08g01830, Vang06g08920, Vang0071ss00350, Vang04g05830, Vang0026ss00160, Vang06g00750, Vang04g05930, Vang07g02980, Vang0066ss00150, Vang0026ss00490, Vang01g15290, Vang0022ss03320, Vang03g10510, Vang11g10050,
Vang03g14120, Vang02g15110, Vang06g24620, Vang02g01990, Vang06g05890, Vang06g19110, Vang0038s00250, Vang11g08840, Vang08g05170, Vang08g00460, Vang0066ss00060, Vang02g15420, Vang0069ss01940, Vang0045ss00040, Vang0069ss02170, Vang04g05620
